MapMan bin: Cell division > meiotic recombination > meiotic exit
Species: Chenopodium quinoa
Database: MapMan bin assignment (MapMan store resource 546)
Identifier: 13.3.6
Parent bin: Cell division > meiotic recombination
Child terms with annotated genes: Cell division > meiotic recombination > meiotic exit > regulatory protein (MS5/TDM1) of meiotic exit (5)

Cell division > meiotic recombination > meiotic exit > regulatory protein (MS5/TDM1) of meiotic exit (5):
- aur62029489-ra
- aur62030156-ra
- aur62043832-ra
- aur62002699-ra
- aur62003347-ra
